MapMan bin: Coenzyme metabolism > tetrahydrofolate metabolism > folyl-polyglutamate synthetase
Species: Brachypodium distachyon
Database: MapMan bin assignment (PLAZA 5.0)
Identifier: 7.5.6
Parent bin: Coenzyme metabolism > tetrahydrofolate metabolism

Genes assigned to this bin (2):
- LOC100831282 (folylpolyglutamate synthase)
- LOC100828805 (folylpolyglutamate synthase)
